Carbohydrate-active enzymes of one genome, by CAZy family (locus or protein name [GenBank protein]).
Glycoside Hydrolases (GH) in 6 proteins; GlycosylTransferases (GT) in 8 proteins; Carbohydrate Esterases (CE) in 1 proteins

GH16
  V7S97_000280 (EglC) [WWR55585.1]
GH19
  V7S97_001256 (fragment) [WWR56492.1]
  V7S97_001255 (fragment) [WWR56491.1]
  V7S97_001365 (fragment) [WWR56590.1]
GHnc
  V7S97_000126 [WWR55436.1]
GT2
  V7S97_001500 (NodC) [WWR56704.1]
  V7S97_000707 [WWR55962.1]
GT4
  V7S97_001268 [WWR56503.1]
  V7S97_001267 (GlF) (fragment) [WWR56502.1]
GT4+GH1
  V7S97_001269 [WWR56504.1]
GT20
  V7S97_001187 (OtsA) [WWR56425.1]
GT51
  V7S97_000475 [WWR55763.1]
  V7S97_000992 [WWR56236.1]
CE4
  V7S97_001501 (NodB) [WWR56705.1]

Name of this entry: Sinorhizobium meliloti MABNR56.